Citrate cycle (TCA cycle) in Acidiphilium cryptum (strain JF-5)
Subsystem of Path2Models BMID000000141965, a genome-scale metabolic model of Acidiphilium cryptum (strain JF-5). It holds 26 reactions and 37 genes.
The model assigns no subsystems; reactions are grouped by the KEGG pathway of their KEGG reaction, so a group may be only a fragment of its pathway. Arrows are two-way because the pipeline did not curate directions.

reaction | equation | compartment | EC | gene rule | PMID
oxalosuccinate carboxy-lyase (2-oxoglutarate-forming) | H(+) + oxalatosuccinate(3-) ⇌ CO(2) + 2-oxoglutarate | intracellular | 1.1.1.41, 1.1.1.42, 4.1.1.- | Acry_0565 or Acry_2029 | -
R00621 | 2 H(+) + 2-oxoglutarate + Thiamine diphosphate ⇌ CO(2) + 3-Carboxy-1-hydroxypropyl-ThPP | intracellular | 1.2.4.2 | Acry_1623 or Acry_1621 or Acry_1622 or Acry_2823 | -
R03316 | [Dihydrolipoyllysine-residue succinyltransferase] S-succinyldihydrolipoyllysine + Thiamine diphosphate ⇌ 3-Carboxy-1-hydroxypropyl-ThPP + Enzyme N6-(lipoyl)lysine | intracellular | 1.2.4.2 | Acry_1623 or Acry_1621 or Acry_1622 or Acry_2823 | -
R03270 | H(+) + [Dihydrolipoyllysine-residue acetyltransferase] S-acetyldihydrolipoyllysine + Thiamine diphosphate ⇌ 2-Hydroxyethyl-ThPP + Enzyme N6-(lipoyl)lysine | intracellular | 1.2.4.1 | Acry_2013 or Acry_2065 or Acry_2819 or Acry_2820 or Acry_1621 or Acry_2821 or Acry_2823 | -
pyruvate:thiamin diphosphate acetaldehydetransferase (decarboxylating) | H(+) + H(+) + pyruvate + Thiamine diphosphate ⇌ CO(2) + 2-Hydroxyethyl-ThPP | intracellular | 1.2.4.1, 2.2.1.6, 4.1.1.1 | Acry_2013 or Acry_2065 or Acry_2819 or Acry_2820 or Acry_2832 or Acry_2833 or Acry_2860 or Acry_1621 or Acry_2821 or Acry_2823 or MetaCyc_GHET_2050_MONOMER or MetaCyc_GHET_2871_MONOMER or MetaCyc_GHET_2872_MONOMER | -
ATP:oxaloacetate carboxy-lyase (transphosphorylating;phosphoenolpyruvate-forming) | CO(2) + ADP + phosphoenolpyruvate ⇌ ATP + oxaloacetate | intracellular | 4.1.1.49 | Acry_1886 or MetaCyc_GHET_1920_MONOMER | -
acetyl-CoA:oxaloacetate C-acetyltransferase (thioester-hydrolysing) | H2O + acetyl-CoA(4-) + oxaloacetate ⇌ H(+) + CoA + citrate | intracellular | 2.3.3.1, 2.3.3.3, 4.1.3.7 | Acry_1731 or Acry_1689 or MetaCyc_GHET_1758_MONOMER | -
citrate hydro-lyase (cis-aconitate-forming) | H2O + cis-aconitate(3-) ⇌ citrate | intracellular | 4.2.1.3, 4.2.1.4 | Acry_0212 or MetaCyc_GHET_215_MONOMER | -
acetyl-CoA:oxaloacetate C-acetyltransferase [(pro-S)-carboxymethyl-forming, ADP-phosphorylating] | CoA + citrate + ATP ⇌ acetyl-CoA(4-) + oxaloacetate + ADP + phosphate | intracellular | 2.3.3.8, 4.1.3.6 | Acry_1731 or Acry_1689 | -
acetyl-CoA:enzyme N6-(dihydrolipoyl)lysine S-acetyltransferase | dihydrolipoylprotein + acetyl-CoA(4-) ⇌ CoA + [Dihydrolipoyllysine-residue acetyltransferase] S-acetyldihydrolipoyllysine | intracellular | 2.3.1.12 | Acry_2821 or Acry_1621 or Acry_2013 or Acry_2065 or Acry_2819 or Acry_2820 or Acry_2823 | -
pyruvate:ferredoxin 2-oxidoreductase (CoA-acetylating) | H(+) + CO(2) + reduced ferredoxin + acetyl-CoA(4-) ⇌ CoA + oxidized ferredoxin + pyruvate | intracellular | 1.2.7.-, 1.2.7.1 | Acry_1621 or Acry_2013 or Acry_2065 or Acry_2819 or Acry_2820 or Acry_2821 or Acry_2823 | -
2-oxoglutarate:ferredoxin oxidoreductase (decarboxylating) | 2 H(+) + CO(2) + 2 reduced ferredoxin + succinyl-CoA(5-) ⇌ CoA + 2 oxidized ferredoxin + 2-oxoglutarate | intracellular | 1.2.7.3 | Acry_1621 or Acry_1622 or Acry_1623 or Acry_2823 | -
Isocitrate:NAD+ oxidoreductase (decarboxylating) | NAD(+) + isocitrate(3-) ⇌ NADH(2-) + CO(2) + 2-oxoglutarate | intracellular | 1.1.1.286, 1.1.1.41 | Acry_0565 or Acry_2029 | -
GTP:oxaloacetate carboxy-lyase (adding GTP;phosphoenolpyruvate-forming) | H(+) + oxaloacetate + GTP ⇌ CO(2) + GDP(2-) + phosphoenolpyruvate | intracellular | 4.1.1.32 | Acry_1886 | -
ITP:oxaloacetate carboxy-lyase (adding ITP; phosphoenolpyruvate-forming) | H(+) + CO(2) + phosphoenolpyruvate + IDP ⇌ ITP(3-) + oxaloacetate | intracellular | 4.1.1.32, 4.1.1.49 | Acry_1886 | -
Succinate:CoA ligase (IDP-forming) | H(+) + phosphate + IDP + succinyl-CoA(5-) ⇌ CoA + succinate(2-) + ITP(3-) | intracellular | 6.2.1.4 | Acry_1624 or Acry_1625 | -
Succinate:CoA ligase (ADP-forming) | ADP + phosphate + succinyl-CoA(5-) ⇌ CoA + succinate(2-) + ATP | intracellular | 6.2.1.4, 6.2.1.5 | Acry_1624 or Acry_1625 | -
Succinate:CoA ligase (GDP-forming) | H(+) + CoA + succinate(2-) + GTP ⇌ GDP(2-) + phosphate + succinyl-CoA(5-) | intracellular | 6.2.1.4 | Acry_1624 or Acry_1625 | -
succinyl-CoA:enzyme N6-(dihydrolipoyl)lysine S-succinyltransferase | dihydrolipoylprotein + succinyl-CoA(5-) ⇌ CoA + [Dihydrolipoyllysine-residue succinyltransferase] S-succinyldihydrolipoyllysine | intracellular | 2.3.1.61 | Acry_1622 or Acry_1621 or Acry_1623 or Acry_2823 | -
Succinate:ubiquinone oxidoreductase | succinate(2-) + Ubiquinone ⇌ Ubiquinol + fumarate(2-) | intracellular | 1.3.5.1 | Acry_1879 or Acry_1880 or Acry_1881 or Acry_1882 | -
(S)-malate hydro-lyase (fumarate-forming) | H2O + fumarate(2-) ⇌ (S)-malate | intracellular | 4.2.1.2 | Acry_1337 or Acry_1440 or MetaCyc_GHET_1459_MONOMER | -
(S)-malate:NAD+ oxidoreductase | H(+) + NADH(2-) + oxaloacetate ⇌ NAD(+) + (S)-malate | intracellular | 1.1.1.299, 1.1.1.37, 1.1.1.38 | Acry_3063 or MetaCyc_GHET_1211_MONOMER or MetaCyc_GHET_3117_MONOMER | -
enzyme N6-(dihydrolipoyl)lysine:NAD+ oxidoreductase | H(+) + NADH(2-) + Enzyme N6-(lipoyl)lysine ⇌ dihydrolipoylprotein + NAD(+) | intracellular | 1.8.1.4 | Acry_1621 or Acry_2823 or Acry_1622 or Acry_1623 or Acry_2013 or Acry_2065 or Acry_2819 or Acry_2820 or Acry_2821 | -
Pyruvate:carbon-dioxide ligase (ADP-forming) | pyruvate + ATP + bicarbonate ⇌ H(+) + oxaloacetate + ADP + phosphate | intracellular | 6.4.1.1 | MetaCyc_GHET_2718_MONOMER | -
Isocitrate:NADP+ oxidoreductase | H(+) + oxalatosuccinate(3-) + NADPH ⇌ NADP(+) + isocitrate(3-) | intracellular | 1.1.1.42 | Acry_0565 or Acry_2029 | -
isocitrate hydro-lyase (cis-aconitate-forming) | H2O + cis-aconitate(3-) ⇌ isocitrate(3-) | intracellular | 4.2.1.3 | Acry_0212 | -